GMP biosynthesis via salvage pathway in Bradyrhizobium sacchari

Class: Purine metabolism. Proteins placed by automatic annotation (unreviewed entries).

Sub-pathway: GMP from guanine
Step 1 of 1: hypoxanthine phosphoribosyltransferase (EC 2.4.2.8); xanthine phosphoribosyltransferase (EC 2.4.2.22). Genes: gpt (FBZ95_103233, A0A1V5EX78)
  IMP + diphosphate = hypoxanthine + 5-phospho-alpha-D-ribose 1-diphosphate [RHEA:17973]
  GMP + diphosphate = guanine + 5-phospho-alpha-D-ribose 1-diphosphate [RHEA:25424]
  XMP + diphosphate = xanthine + 5-phospho-alpha-D-ribose 1-diphosphate [RHEA:10800]
